Purine metabolism in uncultured Gardnerella sp.
Subsystem of 293424.5 (emmamglass/bacterialvaginosis_interactions), a genome-scale metabolic model of uncultured Gardnerella sp.. It holds 31 reactions and 27 genes.
The model file names no subsystems; reactions are grouped by the subsystem or pathway that their identifiers have in BiGG, VMH, KEGG or MetaCyc, so a group may be only a fragment of its pathway.
The model names genes by KEGG entries, such as gva:HMPREF0424_0707. These are probably homologs, not this organism's own genes.

reaction | equation | compartment | EC | gene rule | PMID
rxn35698_c: 6-N-(1,2-Dicarboxyethyl)Amp Amp-Lyase | SAICAR ⇌ Fumarate + AICAR | cytosol | 4.3.2.2 | gva:HMPREF0424_0707 | -
rxn27708_c: 6-N-(1,2-dicarboxyethyl)AMP AMP-lyase | Adenylosuccinate ⇌ AMP + Fumarate | cytosol | 4.3.2.2 | gva:HMPREF0424_0707 | -
rxn30429_c: 2'-Deoxyguanosine 5'-diphosphate:oxidized-thioredoxin | GDP + trdrd ⇌ dGDP + H2O + trdox | cytosol | 1.17.4.1 | gvg:HMPREF0421_21333 or gvh:HMPREF9231_0189 | -
rxn30428_c: 2'-Deoxyadenosine 5'-diphosphate:oxidized-thioredoxin | ADP + trdrd ⇌ dADP + H2O + trdox | cytosol | 1.17.4.1 | gvg:HMPREF0421_21333 or gvh:HMPREF9231_0189 | -
rxn32473_c: Atp:Damp Phosphotransferase | dAMP + ATP + H+ ⇌ ADP + dADP | cytosol | 2.7.4.11, 2.7.4.3 | gvg:HMPREF0421_21262 | -
rxn38233_c: 3.6.4.9-RXN | H2O + ATP → ADP + Phosphate + H+ | cytosol | 3.6.1.15, 3.6.1.3, 3.6.1.5 | saf:SULAZ_1426 or ckn:Calkro_0350 or son:SO_1689 | -
rxn33256_c: Guanine Deaminase | Guanine + H2O + H+ → XAN + NH3 | cytosol | 3.5.4.3 | rru:Rru_A0650 | -
rxn33365_c: Xmp:Pyrophosphate Phosphoribosyltransferase | PRPP + XAN → PPi + H+ + XMP | cytosol | 2.4.2.22, 2.4.2.8 | gva:HMPREF0424_0364 or gva:HMPREF0424_1133 | -
rxn32851_c: Phosphoribosylformylglycinamidine Cyclo-Ligase | 5'-Phosphoribosylformylglycinamidine + ATP ⇌ AIR + ADP + Phosphate + H+ | cytosol | 6.3.3.1 | erm:EYR00_11420 | -
rxn00133_c: P1,P4-Bis(5'-Adenosyl)-Tetraphosphate Adenylohydrolase | AppppA + H2O ⇌ ATP + AMP + H+ | cytosol | 3.6.1.17, 3.6.1.61 | pas:Pars_2202 or tth:TT_C1859 | -
rxn02020_c: P1,P4-Bis(5'-nucleosyl)-tetraphosphate nucleotidohydrolase | XppppX + H2O → XMP + XTP + H+ | cytosol | 3.6.1.17 | pas:Pars_2202 or tth:TT_C1859 | -
rxn01962_c: XTP pyrophosphohydrolase | XTP + H2O → PPi + 2 H+ + XMP | cytosol | 3.6.1.-, 3.6.1.19, 3.6.1.66 | cst:CLOST_0588 or gva:HMPREF0424_0340 | -
rxn32324_c: Bis(5'-Nucleosyl)-Tetraphosphatase (Asymmetrical) | GppppG + H2O → GMP + GTP + H+ | cytosol | 3.6.1.17 | pas:Pars_2202 or tth:TT_C1859 | -
rxn28560_c: Adp-Ribose Pyrophosphatase | ADPribose + H2O → AMP + 2 H+ + ribose-5-phosphate | cytosol | 3.6.1.-, 3.6.1.13, 3.6.1.21 | abf:AMK58_07700 | -
rxn02518_c: 2'-Deoxyinosine-5'-triphosphate pyrophosphohydrolase | dITP + H2O → dIMP + PPi + 2 H+ | cytosol | 3.6.1.-, 3.6.1.19 | cst:CLOST_0588 or gva:HMPREF0424_0340 | -
rxn33568_c: GTP diphosphohydrolase (diphosphate-forming) | H2O + GTP → PPi + 2 H+ + GMP | cytosol | 3.6.1.19, 3.6.1.8 | cst:CLOST_0588 or gva:HMPREF0424_0340 | -
rxn32974_c: 2'-Deoxyguanosine 5'-triphosphate diphosphohydrolase | dGTP + H2O → dGMP + PPi + 2 H+ | cytosol | 3.6.1.-, 3.6.1.19 | cst:CLOST_0588 or gva:HMPREF0424_0340 | -
rxn32148_c: Inosine 5'-triphosphate pyrophosphohydrolase | ITP + H2O → IMP + PPi + 2 H+ | cytosol | 3.6.1.-, 3.6.1.19, 3.6.1.8 | cst:CLOST_0588 or gva:HMPREF0424_0340 | -
rxn27686_c: ADENYLOSUCCINATE-SYNTHASE-RXN | GTP + L-Aspartate + IMP → Phosphate + GDP + 2 H+ + Adenylosuccinate | cytosol | 6.3.4.4 | gva:HMPREF0424_0115 | -
rxn38024_c: ADENPRIBOSYLTRAN-RXN | Adenine + PRPP → PPi + AMP + H+ | cytosol | 2.4.2.7, 2.4.2.8 | syf:Synpcc7942_2454 or gva:HMPREF0424_1133 | -
rxn32386_c: Diphosphate 5-Phospho-Alpha-D-Ribosyltransferase | PRPP + Guanine → PPi + H+ + GMP | cytosol | 2.4.2.22, 2.4.2.7, 2.4.2.8 | syf:Synpcc7942_2454 or gva:HMPREF0424_0364 or gva:HMPREF0424_1133 | -
rxn03039_c: 1-(5'-Phosphoribosyl)-5-Amino-4-Imidazolecarboxamide:Pyrophosphate Phosphoribosyltransferase | 5-Amino-4-imidazolecarboxyamide + PRPP → AICAR + PPi + H+ | cytosol | 2.4.2.7 | syf:Synpcc7942_2454 | -
rxn33490_c: Sulfate Adenylyltransferase | APS + PPi → Sulfate + ATP | cytosol | 2.7.7.4 | pmob:HG718_01310 or rpd:RPD_1153 or gak:X907_0578 or abq:ABAZ39_06030 | -
rxn27688_c: Adenylylsulfate Kinase | ATP + APS ⇌ 3-phosphoadenylylsulfate + ADP + H+ | cytosol | 2.7.1.25 | pmob:HG718_01310 or rpd:RPD_1153 or gak:X907_0578 or abq:ABAZ39_06030 or cgd:CR3_0514 | -
rxn35429_c: Adenylate Cyclase, Nucleus | ATP → cAMP + PPi + H+ | cytosol | 4.6.1.1 | ter:Tery_3412 or aba:Acid345_2395 | -
rxn35443_c: Guanylate Cyclase, Nucleus | GTP → cGMP + PPi + H+ | cytosol | 4.6.1.1, 4.6.1.2 | ter:Tery_3412 or aba:Acid345_2395 | -
rxn27685_c: Adenylokinase | ATP + AMP + H+ ⇌ 2 ADP | cytosol | 2.7.4.3 | gvg:HMPREF0421_21262 | -
rxn33193_c: Gtp Diphosphokinase | ATP + GTP ⇌ AMP + 2 H+ + Guanosine 5'-triphosphate,3'-diphosphate | cytosol | 2.7.6.5 | gva:HMPREF0424_0704 | -
rxn33412_c: Guanosine-5'-Triphosphate,3'-Diphosphate Pyrophosphatase | Guanosine 5'-triphosphate,3'-diphosphate + H2O → Guanosine 3',5'-bis(diphosphate) + Phosphate + H+ | cytosol | 3.6.1.11, 3.6.1.40 | gva:HMPREF0424_0667 | -
rxn33062_c: Guanosine-3',5'-bis(diphosphate) 3'-pyrophosphohydrolase | H2O + Guanosine 3',5'-bis(diphosphate) → PPi + GDP | cytosol | 3.1.7.2 | gva:HMPREF0424_0704 | -
rxn32969_c: Hypoxanthine Phosphoribosyltransferase | HYXN + PRPP → PPi + H+ + IMP | cytosol | 2.4.2.8 | gva:HMPREF0424_1133 | -

Genes: gva:HMPREF0424_0707, gvg:HMPREF0421_21333, gvh:HMPREF9231_0189, saf:SULAZ_1426, ckn:Calkro_0350, son:SO_1689, rru:Rru_A0650, erm:EYR00_11420, pas:Pars_2202, tth:TT_C1859, abf:AMK58_07700, cst:CLOST_0588, gva:HMPREF0424_0340, syf:Synpcc7942_2454, gva:HMPREF0424_1133, gva:HMPREF0424_0364, gva:HMPREF0424_0667, gva:HMPREF0424_0115, pmob:HG718_01310, rpd:RPD_1153, gak:X907_0578, abq:ABAZ39_06030, cgd:CR3_0514, ter:Tery_3412, aba:Acid345_2395, gvg:HMPREF0421_21262, gva:HMPREF0424_0704